Heme O biosynthesis in Pseudonocardia kunmingensis

Class: Porphyrin-containing compound metabolism. Proteins placed by automatic annotation (unreviewed entries).

Sub-pathway: heme O from protoheme
Step 1 of 1: heme o synthase (EC 2.5.1.141). Genes: ctaB (FB558_7042, A0A543D3V3)
  heme b + (2E,6E)-farnesyl diphosphate + H2O = Fe(II)-heme o + diphosphate [RHEA:28070]
